One subsystem of EMBL GEMs Aminobacter aminovorans KCTC 2477, a genome-scale metabolic model of Aminobacter aminovorans KCTC 2477: 11 reactions and 9 genes.
The model file names no subsystems; reactions are grouped by the subsystem or pathway that their identifiers have in BiGG, VMH, KEGG or MetaCyc, so a group may be only a fragment of its pathway.

- H2O + Two linked disacharide pentapeptide and tripeptide murein units (uncrosslinked, middle of chain) -> D-Alanine + Two linked disacharide tetrapeptide and tripeptide murein units (uncrosslinked, middle of chain) in the periplasm. Murein D,D-carboxypeptidase (murein5p3p) (periplasm) (EC 3.4.16.4), encoded by WP_067965804.1 or WP_083948575.1 or WP_083948773.1.
- 2 Undecaprenyl-diphospho-N-acetylmuramoyl-(N-acetylglucosamine)-L-ala-D-glu-meso-2,6-diaminopimeloyl-D-ala-D-ala [cytosol] -> 2 H+ [cytosol] + 2 Undecaprenyl diphosphate [cytosol] + Two linked disacharide pentapeptide murein units (uncrosslinked, middle of chain) [periplasm]. Murein polymerizing transglycosylase, encoded by WP_067954919.1 or WP_067960235.1 or WP_067960374.1 or WP_067961823.1 or (WP_067955390.1 and WP_067960235.1).
- Two linked disacharide pentapeptide murein units (uncrosslinked, middle of chain) -> D-Alanine + Two disacharide linked murein units, pentapeptide crosslinked tetrapeptide (A2pm->D-ala) (middle of chain) in the periplasm. Murein crosslinking transpeptidase 1A:(A2pm->D-ala) (periplasm), no gene assigned.
- H2O + Two disacharide linked murein units, pentapeptide crosslinked tetrapeptide (A2pm->D-ala) (middle of chain) -> D-Alanine + Two disacharide linked murein units, tetrapeptide corsslinked tetrapeptide (A2pm->D-ala) (middle of chain) in the periplasm. Murein D,D-carboxypeptidase (murein5px4p) (periplasm) (EC 3.4.16.4), encoded by WP_067965804.1 or WP_083948575.1 or WP_083948773.1.
- Two linked disacharide pentapeptide murein units (uncrosslinked, middle of chain) -> D-Alanyl-D-alanine + Two disacharide linked murein units, pentapeptide corsslinked tripeptide (A2pm->A2pm) (middle of chain) in the periplasm. Murein crosslinking transpeptidase 1B:(A2pm->A2pm) (periplasm), no gene assigned.
- H2O + Two disacharide linked murein units, pentapeptide corsslinked tripeptide (A2pm->A2pm) (middle of chain) -> D-Alanyl-D-alanine + Two disacharide linked murein units, tripeptide crosslinked tripeptide (A2pm->A2pm) (middle of chain) in the periplasm. Murein L,D-carboxypeptidase (murein5px3p) (periplasm) (EC 3.4.17.13), no gene assigned.
- H2O + Two linked disacharide pentapeptide murein units (uncrosslinked, middle of chain) -> D-Alanine + Two linked disacharide pentapeptide and tetrapeptide murein units (uncrosslinked, middle of chain) in the periplasm. Murein D,D-carboxypeptidase (murein5p5p) (periplasm) (EC 3.4.16.4), encoded by WP_067965804.1 or WP_083948575.1 or WP_083948773.1.
- H2O + Two linked disacharide pentapeptide and tetrapeptide murein units (uncrosslinked, middle of chain) -> D-Alanine + Two linked disacharide tetrapeptide murein units (uncrosslinked, middle of chain) in the periplasm. Murein D,D-carboxypeptidase (murein5p4p) (periplasm) (EC 3.4.16.4), encoded by WP_067965804.1 or WP_083948575.1 or WP_083948773.1.
- Undecaprenyl-diphospho-N-acetylmuramoyl-(N-acetylglucosamine)-L-ala-D-glu-meso-2,6-diaminopimeloyl-D-ala-D-ala [cytosol] + Two linked disacharide pentapeptide murein units (uncrosslinked, middle of chain) [periplasm] -> H+ [cytosol] + Undecaprenyl diphosphate [cytosol] + Three linked disacharide pentapeptide murein units (uncrosslinked, middle of chain) [periplasm]. Murein polymerizing transglycosylase 2 (three linked units), encoded by WP_067960235.1 or WP_067966040.1 or (WP_067955390.1 and WP_067960235.1).
- Three linked disacharide pentapeptide murein units (uncrosslinked, middle of chain) -> 2 D-Alanine + Three disacharide linked murein units (pentapeptide crosslinked tetrapeptide (A2pm->D-ala) tetrapeptide corsslinked tetrapeptide (A2pm->D-ala)) (middle of chain) in the periplasm. Murein crosslinking transpeptidase 1A:(A2pm->D-ala) (periplasm), no gene assigned.
- H2O + Three disacharide linked murein units (pentapeptide crosslinked tetrapeptide (A2pm->D-ala) tetrapeptide corsslinked tetrapeptide (A2pm->D-ala)) (middle of chain) -> D-Alanine + Three disacharide linked murein units (tetrapeptide crosslinked tetrapeptide (A2pm->D-ala) & tetrapeptide corsslinked tetrapeptide (A2pm->D-ala)) (middle of chain) in the periplasm. Murein D,D-carboxypeptidase (murein5px4px4p) (periplasm) (EC 3.4.16.4), encoded by WP_067965804.1 or WP_083948575.1 or WP_083948773.1.

Subsystem: Murein Biosynthesis